A KEGG organism pathway
Organism: Carboxydocella thermautotrophica (Prokaryotes > Bacteria > Clostridia > Carboxydocella)
The steps and any description are KEGG's general ones. This genome's genes are matched to them by orthology.
Only part of this genome's gene assignments is listed here.

Reaction sequence 1 (genes listed for only part of it)
(1) Pyruvate => (R)-2-Methylmalate. Reaction R07399.
(2) (R)-2-Methylmalate <=> 2-Methylmaleate. (R)-2-Methylmalate <=> 2-Methylmaleate + H2O (R03896, EC 4.2.1.35). Catalysed by 3-isopropylmalate/(R)-2-methylmalate dehydratase large subunit: CFE_0725; 3-isopropylmalate/(R)-2-methylmalate dehydratase small subunit: CFE_0726.
(3) 2-Methylmaleate <=> D-erythro-3-Methylmalate. 2-Methylmaleate + H2O <=> D-erythro-3-Methylmalate (R03898, EC 4.2.1.35). Catalysed by 3-isopropylmalate/(R)-2-methylmalate dehydratase large subunit: CFE_0725; 3-isopropylmalate/(R)-2-methylmalate dehydratase small subunit: CFE_0726.
(4) D-erythro-3-Methylmalate <=> 2-Oxobutanoate. 2-Oxobutanoate + CO2 + NADH + H+ <=> D-erythro-3-Methylmalate + NAD+ (R00994, EC 1.1.1.85). Catalysed by 3-isopropylmalate dehydrogenase: CFE_0727.

Further reactions
- Pyruvate => (S)-2-Acetolactate. (S)-2-Acetolactate + CO2 <=> 2 Pyruvate (R00226, EC 2.2.1.6). Catalysed by acetolactate synthase I/III small subunit: CFE_0721.
- L-threo-3-Methylaspartate <=> L-Glutamate (R00262, EC 5.4.99.1). Catalysed by methylaspartate mutase sigma subunit: CFE_0616; methylaspartate mutase epsilon subunit: CFE_0618.
- L-threo-3-Methylaspartate => Mesaconate. L-threo-3-Methylaspartate <=> Mesaconate + Ammonia (R03696, EC 4.3.1.2). Catalysed by methylaspartate ammonia-lyase: CFE_0619.

Name of this pathway: C5-Branched dibasic acid metabolism - Carboxydocella thermautotrophica
KEGG pathway cthm00660
Class: Metabolism > Carbohydrate metabolism
